Pathway: Mismatch repair - Limosilactobacillus oris
KEGG pathway lor03430
Organism: Limosilactobacillus oris (Prokaryotes > Bacteria > Bacilli > Limosilactobacillus)
Genes are placed on KEGG's reference pathway by orthology. The organism may not use every step.
Class: Genetic Information Processing > Replication and repair

[Genes]
  AYI71_06745: DNA mismatch repair protein MutS [K03555]
  AYI71_06675: DNA mismatch repair protein MutS [K07456]
  AYI71_06740: DNA mismatch repair protein MutL [K03572]
  AYI71_00860: ATP-dependent DNA helicase [K03657; EC 5.6.2.4]
  AYI71_03785: ATP-dependent DNA helicase PcrA [K03657; EC 5.6.2.4]
  AYI71_08410: ATP-dependent DNA helicase [K03657; EC 5.6.2.4]
  AYI71_10395: ATP-dependent DNA helicase [K03657; EC 5.6.2.4]
  AYI71_11405: ATP-dependent DNA helicase PcrA [K03657; EC 5.6.2.4]
  AYI71_15560: ATP-dependent DNA helicase [K03657; EC 5.6.2.4]
  AYI71_12625: exodeoxyribonuclease VII large subunit [K03601; EC 3.1.11.6]
  AYI71_12630: exodeoxyribonuclease VII small subunit [K03602; EC 3.1.11.6]
  AYI71_05795: single-stranded-DNA-specific exonuclease RecJ [K07462; EC 3.1.-.-]
  AYI71_04730: single-stranded DNA-binding protein [K03111]
  AYI71_05625: hypothetical protein [K03111]
  AYI71_09400: single-stranded DNA-binding protein [K03111]
  dnaE (AYI71_14555): DNA polymerase III subunit alpha [K02337; EC 2.7.7.7]
  polC (AYI71_05340): PolC-type DNA polymerase III [K03763; EC 2.7.7.7]
  AYI71_04760: DNA polymerase III subunit beta [K02338; EC 2.7.7.7]
  AYI71_09430: DNA polymerase III subunit beta [K02338; EC 2.7.7.7]
  AYI71_04435: DNA polymerase III subunit gamma/tau [K02343; EC 2.7.7.7]
  AYI71_07830: DNA polymerase III subunit gamma/tau [K02343; EC 2.7.7.7]
  AYI71_04240: DNA polymerase III subunit delta [K02340; EC 2.7.7.7]
  AYI71_05880: DNA polymerase III subunit delta [K02340; EC 2.7.7.7]
  AYI71_04405: DNA polymerase III subunit delta' [K02341; EC 2.7.7.7]
  AYI71_07800: DNA polymerase III subunit delta' [K02341; EC 2.7.7.7]
  AYI71_07285: exonuclease [K02342; EC 2.7.7.7]
  ligA (AYI71_03790): DNA ligase (NAD(+)) LigA [K01972; EC 6.5.1.2]
  ligA (AYI71_11410): DNA ligase (NAD(+)) LigA [K01972; EC 6.5.1.2]
